Organism: Geovibrio thiophilus. Proteins placed by automatic annotation (unreviewed entries).

Sub-pathway: UDP from UMP (UMPK route)
Step 1 of 1: UMP kinase (EC 2.7.4.22). Genes: pyrH (EP073_12725, A0A3R5XYQ1)
  UMP + ATP = UDP + ADP [RHEA:24400]

Sub-pathway: CTP from UDP
Step 2 of 2: CTP synthase (glutamine hydrolyzing) (EC 6.3.4.2). Genes: pyrG (EP073_06365, A0A3R5XWQ4)
  UTP + L-glutamine + ATP + H2O = CTP + L-glutamate + ADP + phosphate + 2 H(+) [RHEA:26426]
  L-glutamine + H2O = L-glutamate + NH4(+) [RHEA:15889]
  UTP + NH4(+) + ATP = CTP + ADP + phosphate + 2 H(+) [RHEA:16597]

Pathway: CTP biosynthesis via de novo pathway (pyrimidine metabolism) in Geovibrio thiophilus.
